Fructose and mannose metabolism - Aeropyrum camini
KEGG pathway acj00051
Organism: Aeropyrum camini (Prokaryotes > Archaea > Thermoproteota > Aeropyrum)
Projected from a reference pathway through KEGG orthologs, so not all of it need apply to this organism.
Only part of this genome's gene assignments is listed here.
Class: Metabolism > Carbohydrate metabolism

GDP-Man biosynthesis, Fru-6P => GDP-Man (module M01000, complete in this genome):
1) D-Fructose 6-phosphate <=> D-Mannose 6-phosphate. D-Mannose 6-phosphate <=> D-Fructose 6-phosphate (R00772, EC 5.3.1.8). Catalysed by glucose/mannose-6-phosphate isomerase: ACAM_0539.
2) D-Mannose 6-phosphate <=> D-Mannose 1-phosphate (R01818, EC 5.4.2.8). Catalysed by phosphomannomutase / phosphoglucomutase: ACAM_0238.
3) D-Mannose 1-phosphate => GDP-mannose. GTP + D-Mannose 1-phosphate <=> Diphosphate + GDP-mannose (R00885, EC 2.7.7.13). Catalysed by mannose-1-phosphate guanylyltransferase: ACAM_0193.

Further reactions:
- D-Fructose 1,6-bisphosphate => D-Fructose 6-phosphate. D-Fructose 1,6-bisphosphate + H2O <=> D-Fructose 6-phosphate + Orthophosphate (R00762, EC 3.1.3.11). Catalysed by fructose 1,6-bisphosphate aldolase/phosphatase: fbpA (ACAM_0713).
- D-Fructose 1,6-bisphosphate <=> D-Glyceraldehyde 3-phosphate. D-Fructose 1,6-bisphosphate <=> Glycerone phosphate + D-Glyceraldehyde 3-phosphate (R01068, EC 4.1.2.13). Catalysed by fructose 1,6-bisphosphate aldolase/phosphatase: fbpA; fructose-bisphosphate aldolase, class I: fba (ACAM_0006).
- D-Glyceraldehyde 3-phosphate <=> Glycerone phosphate (R01015, EC 5.3.1.1). Catalysed by triosephosphate isomerase (TIM): tpiA (ACAM_0966).
- D-Fructose 1-phosphate <=> Glycerone phosphate + D-Glyceraldehyde (R02568, EC 4.1.2.13). Catalysed by fructose 1,6-bisphosphate aldolase/phosphatase: fbpA; fructose-bisphosphate aldolase, class I: fba.
- D-Fructose => D-Fructose 1-phosphate. Protein N(pi)-phospho-L-histidine + D-Fructose <=> Protein histidine + D-Fructose 1-phosphate (R03232, EC 2.7.1.202). Catalysed by fructose PTS system EIIBC or EIIC component: ACAM_0871.
- GDP-mannose => 2-(alpha-D-Mannosyl)-3-phosphoglycerate. GDP-mannose + 3-Phospho-D-glycerate <=> GDP + 2-(alpha-D-Mannosyl)-3-phosphoglycerate (R05768, EC 2.4.1.217). Catalysed by mannosyl-3-phosphoglycerate synthase: mpgs (ACAM_0578).
- 2-(alpha-D-Mannosyl)-3-phosphoglycerate => 2-O-(alpha-D-Mannosyl)-D-glycerate. 2-(alpha-D-Mannosyl)-3-phosphoglycerate + H2O <=> 2-O-(alpha-D-Mannosyl)-D-glycerate + Orthophosphate (R05790, EC 3.1.3.70). Catalysed by mannosyl-3-phosphoglycerate phosphatase: ACAM_0577.
- L-Fuculose 1-phosphate => (S)-Lactaldehyde + Glycerone phosphate. L-Fuculose 1-phosphate <=> Glycerone phosphate + (S)-Lactaldehyde (R02262, EC 4.1.2.17). Catalysed by L-fuculose-phosphate aldolase: ACAM_1038.

Modules complete in this genome:
- GDP-Man biosynthesis, Fru-6P => GDP-Man (M01000)
